One subsystem of Path2Models BMID000000140990, a genome-scale metabolic model of Rickettsia philipii (strain 364D): 7 reactions and 1 gene.
The model assigns no subsystems; reactions are grouped by the KEGG pathway of their KEGG reaction, so a group may be only a fragment of its pathway. Arrows are two-way because the pipeline did not curate directions.

reaction | equation | compartment | EC | gene rule | PMID
L-tyrosine:2-oxoglutarate aminotransferase | 2-oxoglutarate + L-tyrosine zwitterion <=> 3-(4-hydroxyphenyl)pyruvate + L-glutamate | intracellular | 2.6.1.1, 2.6.1.5, 2.6.1.57, 2.6.1.9 | RSA_00655 | -
L-Tyrosine:oxygen oxidoreductase (deaminating) | H(+) + H2O + dioxygen + L-tyrosine zwitterion <=> H(+) + NH4(+) + 3-(4-hydroxyphenyl)pyruvate + hydrogen peroxide | intracellular | 1.4.3.2 | RSA_00655 | -
L-tyrosine:pyruvate aminotransferase | pyruvate + L-tyrosine zwitterion <=> 3-(4-hydroxyphenyl)pyruvate + L-alanine zwitterion | intracellular | 2.6.1.58 | RSA_00655 | -
L-phenylalanine:pyruvate aminotransferase | pyruvate + L-phenylalanine <=> keto-phenylpyruvate + L-alanine zwitterion | intracellular | 2.6.1.58 | RSA_00655 | -
L-Phenylalanine:2-oxoglutarate aminotransferase | 2-oxoglutarate + L-phenylalanine <=> keto-phenylpyruvate + L-glutamate | intracellular | 2.6.1.1, 2.6.1.24, 2.6.1.42, 2.6.1.5, 2.6.1.57, 2.6.1.58, 2.6.1.60, 2.6.1.7, 2.6.1.9 | RSA_00655 | -
L-phenylalanine:NAD+ oxidoreductase (deaminating) | H2O + NAD(+) + L-phenylalanine <=> H(+) + NADH(2-) + NH4(+) + keto-phenylpyruvate | intracellular | 1.4.1.20, 1.4.1.9 | RSA_00655 | -
L-Phenylalanine:oxygen oxidoreductase (deaminating) | H2O + dioxygen + L-phenylalanine <=> NH4(+) + keto-phenylpyruvate + hydrogen peroxide | intracellular | 1.4.3.2 | RSA_00655 | -

Subsystem: Phenylalanine, tyrosine and tryptophan biosynthesis